Vitamin B2 metabolism in Lelliottia amnigena
Subsystem of Lelliottia_amnigena_S37_bc37_testmultiplegenomes (TheMEMOLab/SalmonMicrobialGenomeAtlas_SMGA), a genome-scale metabolic model of Lelliottia amnigena. It holds 13 reactions and 25 genes.

1. 3,4-Dihydroxy-2-butanone-4-phosphate synthase, EC 4.1.99.12
   D-ribulose 5-phosphate(2-) -> 3,4-dihydroxy-2-butanone 4-phosphate + Formate + H+  (cytosol)
   Genes: Lelliottia_amnigena_S37_bc37__testmultiplegenomes.RAST.CDS.6080

2. riboflavin synthase, EC 2.5.1.78, 2.5.1.9
   4-(1-D-Ribitylamino)-5-aminouracil + 3,4-dihydroxy-2-butanone 4-phosphate -> 6,7-Dimethyl-8-(1-D-ribityl)lumazine + 2 H2O + phosphate  (cytosol)
   Genes: Lelliottia_amnigena_S37_bc37__testmultiplegenomes.RAST.CDS.378 or Lelliottia_amnigena_S37_bc37__testmultiplegenomes.RAST.CDS.377

3. riboflavin synthase, EC 2.5.1.9
   2 6,7-Dimethyl-8-(1-D-ribityl)lumazine -> 4-(1-D-Ribitylamino)-5-aminouracil + Riboflavin  (cytosol)
   Genes: Lelliottia_amnigena_S37_bc37__testmultiplegenomes.RAST.CDS.3086

4. Riboflavin Kinase, EC 2.7.1.26
   ATP + Riboflavin -> ADP + FMN + H+  (cytosol)
   Genes: Lelliottia_amnigena_S37_bc37__testmultiplegenomes.RAST.CDS.797

5. FMN Adenylyltransferase, EC 2.7.7.2
   ATP + FMN + H+ -> FAD + Diphosphate  (cytosol)
   Genes: Lelliottia_amnigena_S37_bc37__testmultiplegenomes.RAST.CDS.797

6. FMN reductase, EC 1.5.1.-, 1.5.1.38, 1.5.1.39
   FMN + H+ + NADPH -> Reduced FMN + NADP+  (cytosol)
   Genes: Lelliottia_amnigena_S37_bc37__testmultiplegenomes.RAST.CDS.6602 or Lelliottia_amnigena_S37_bc37__testmultiplegenomes.RAST.CDS.6603

7. Ferroxidase, EC 1.16.3.1
   4 Fe2+ + 4 H+ + O2 -> 4 Fe3+ + 2 H2O  (cytosol)
   Genes: Lelliottia_amnigena_S37_bc37__testmultiplegenomes.RAST.CDS.2372 or Lelliottia_amnigena_S37_bc37__testmultiplegenomes.RAST.CDS.2373 or Lelliottia_amnigena_S37_bc37__testmultiplegenomes.RAST.CDS.2374

8. GTP cyclohydrolase II
   GTP + 3 H2O -> 2,5-Diamino-6-hydroxy-4-(5-phosphoribosylamino)-pyrimidine + Formate + 2 H+ + Diphosphate  (cytosol)
   Genes: Lelliottia_amnigena_S37_bc37__testmultiplegenomes.RAST.CDS.4030

9. diaminohydroxyphosphoribosylaminopyrimidine deaminase
   2,5-Diamino-6-hydroxy-4-(5-phosphoribosylamino)-pyrimidine + H2O + H+ -> 5-Amino-6-(5-phosphoribosylamino)uracil + Ammonium  (cytosol)
   Genes: Lelliottia_amnigena_S37_bc37__testmultiplegenomes.RAST.CDS.379

10. 5-amino-6-(5-phosphoribosylamino)uracil reductase, EC 1.1.1.193
   5-Amino-6-(5-phosphoribosylamino)uracil + H+ + NADPH -> 5-Amino-6-(5-phosphoribitylamino)uracil + NADP+  (cytosol)
   Genes: Lelliottia_amnigena_S37_bc37__testmultiplegenomes.RAST.CDS.379

11. pyrimidine phosphatase, EC 3.1.3.-, 3.1.3.104
   5-Amino-6-(5-phosphoribitylamino)uracil + H2O -> 4-(1-D-Ribitylamino)-5-aminouracil + phosphate  (cytosol)
   Genes: (Lelliottia_amnigena_S37_bc37__testmultiplegenomes.RAST.CDS.1955 or Lelliottia_amnigena_S37_bc37__testmultiplegenomes.RAST.CDS.1954) or Lelliottia_amnigena_S37_bc37__testmultiplegenomes.RAST.CDS.6456

12. GTP diphosphokinase, EC 2.7.6.5
   ATP + GTP -> AMP + Guanosine 3-diphosphate 5-triphosphate + H+  (cytosol)
   Genes: (Lelliottia_amnigena_S37_bc37__testmultiplegenomes.RAST.CDS.5710 or Lelliottia_amnigena_S37_bc37__testmultiplegenomes.RAST.CDS.5711) or (Lelliottia_amnigena_S37_bc37__testmultiplegenomes.RAST.CDS.1533 or Lelliottia_amnigena_S37_bc37__testmultiplegenomes.RAST.CDS.1532)

13. 5-Nucleotidase (dTMP), EC 3.1.3.35, 3.1.3.5, 3.1.3.89
   H2O + NMN -> phosphate + N-Ribosylnicotinamide  (cytosol)
   Genes: Lelliottia_amnigena_S37_bc37__testmultiplegenomes.RAST.CDS.1303 or (Lelliottia_amnigena_S37_bc37__testmultiplegenomes.RAST.CDS.6514 or Lelliottia_amnigena_S37_bc37__testmultiplegenomes.RAST.CDS.255) or (Lelliottia_amnigena_S37_bc37__testmultiplegenomes.RAST.CDS.5677 or Lelliottia_amnigena_S37_bc37__testmultiplegenomes.RAST.CDS.5678 or Lelliottia_amnigena_S37_bc37__testmultiplegenomes.RAST.CDS.5676)

Genes: Lelliottia_amnigena_S37_bc37__testmultiplegenomes.RAST.CDS.379, Lelliottia_amnigena_S37_bc37__testmultiplegenomes.RAST.CDS.6080, Lelliottia_amnigena_S37_bc37__testmultiplegenomes.RAST.CDS.2372, Lelliottia_amnigena_S37_bc37__testmultiplegenomes.RAST.CDS.2373, Lelliottia_amnigena_S37_bc37__testmultiplegenomes.RAST.CDS.2374, Lelliottia_amnigena_S37_bc37__testmultiplegenomes.RAST.CDS.797, Lelliottia_amnigena_S37_bc37__testmultiplegenomes.RAST.CDS.6602, Lelliottia_amnigena_S37_bc37__testmultiplegenomes.RAST.CDS.6603, Lelliottia_amnigena_S37_bc37__testmultiplegenomes.RAST.CDS.4030, Lelliottia_amnigena_S37_bc37__testmultiplegenomes.RAST.CDS.5710, Lelliottia_amnigena_S37_bc37__testmultiplegenomes.RAST.CDS.5711, Lelliottia_amnigena_S37_bc37__testmultiplegenomes.RAST.CDS.1533, Lelliottia_amnigena_S37_bc37__testmultiplegenomes.RAST.CDS.1532, Lelliottia_amnigena_S37_bc37__testmultiplegenomes.RAST.CDS.1303, Lelliottia_amnigena_S37_bc37__testmultiplegenomes.RAST.CDS.6514, Lelliottia_amnigena_S37_bc37__testmultiplegenomes.RAST.CDS.255, Lelliottia_amnigena_S37_bc37__testmultiplegenomes.RAST.CDS.5677, Lelliottia_amnigena_S37_bc37__testmultiplegenomes.RAST.CDS.5678, Lelliottia_amnigena_S37_bc37__testmultiplegenomes.RAST.CDS.5676, Lelliottia_amnigena_S37_bc37__testmultiplegenomes.RAST.CDS.1955, Lelliottia_amnigena_S37_bc37__testmultiplegenomes.RAST.CDS.1954, Lelliottia_amnigena_S37_bc37__testmultiplegenomes.RAST.CDS.6456, Lelliottia_amnigena_S37_bc37__testmultiplegenomes.RAST.CDS.378, Lelliottia_amnigena_S37_bc37__testmultiplegenomes.RAST.CDS.377, Lelliottia_amnigena_S37_bc37__testmultiplegenomes.RAST.CDS.3086